One subsystem of AGORA2 Gemmiger formicilis ERR2221191, a genome-scale metabolic model of Gemmiger formicilis ERR2221191, version 2.01: 9 reactions and 8 genes.
Reactions are grouped by the subsystem they have in other AGORA2 strains.

1. 5aizc decarboxylase, EC 4.1.1.21
   5-amino-1-(5-phospho-D-ribosyl)imidazole-4-carboxylate + H+ => 5-amino-1-(5-phospho-D-ribosyl)imidazole + CO2  (cytoplasm)
   Genes: (ERR2221191.contigs.RAST.CDS.2975 and unknown gene) or ERR2221191.contigs.RAST.CDS.2975
   MetaNetX MNXR81638

2. Purine-Nucleoside Phosphorylase (Deoxyadenosine), EC 2.4.2.1
   2-deoxyadenosine + phosphate <=> 2-Deoxy-D-ribose 1-phosphate + Adenine  (cytoplasm)
   Genes: ERR2221191.contigs.RAST.CDS.2129 or ERR2221191.contigs.RAST.CDS.3031 or ERR2221191.contigs.RAST.CDS.1098
   Rhea 27745; KEGG R02557; MetaNetX MNXR103344

3. Purine-Nucleoside Phosphorylase (Deoxyguanosine), EC 2.4.2.1, 2.4.2.4
   Deoxyguanosine + phosphate <=> 2-Deoxy-D-ribose 1-phosphate + Guanine  (cytoplasm)
   Genes: ERR2221191.contigs.RAST.CDS.2129 or ERR2221191.contigs.RAST.CDS.3031 or ERR2221191.contigs.RAST.CDS.1098
   Rhea 27741; KEGG R01969; MetaNetX MNXR103346

4. Purine-Nucleoside Phosphorylase (Deoxyinosine), EC 2.4.2.1, 2.4.2.4
   Deoxyinosine + phosphate <=> 2-Deoxy-D-ribose 1-phosphate + Hypoxanthine  (cytoplasm)
   Genes: ERR2221191.contigs.RAST.CDS.2129 or ERR2221191.contigs.RAST.CDS.1098 or ERR2221191.contigs.RAST.CDS.3031
   Rhea 27753; KEGG R02748; MetaNetX MNXR103348

5. Purine-Nucleoside Phosphorylase (Inosine), EC 2.4.2.1, 2.4.2.15
   Inosine + phosphate <=> Hypoxanthine + alpha-D-Ribose 1-phosphate  (cytoplasm)
   Genes: ERR2221191.contigs.RAST.CDS.2129 or ERR2221191.contigs.RAST.CDS.3031 or ERR2221191.contigs.RAST.CDS.1098
   Rhea 27649; KEGG R01863; MetaNetX MNXR103347

6. Purine-Nucleoside Phosphorylase (Guanosine), EC 2.4.2.1, 2.4.2.15
   Guanosine + phosphate <=> Guanine + alpha-D-Ribose 1-phosphate  (cytoplasm)
   Genes: ERR2221191.contigs.RAST.CDS.2129 or ERR2221191.contigs.RAST.CDS.1098 or ERR2221191.contigs.RAST.CDS.3031
   Rhea 13236; KEGG R02147; MetaNetX MNXR103345

7. Guanine Deaminase, EC 3.5.4.3
   Guanine + H2O + H+ => Ammonium + Xanthine  (cytoplasm)
   Genes: ERR2221191.contigs.RAST.CDS.2317
   Rhea 14668; KEGG R01676; MetaNetX MNXR100464

8. Xanthine phosphoribosyltransferase, reversible, EC 2.4.2.22, 2.4.2.8
   Diphosphate + Xanthosine 5-phosphate <=> 5-Phospho-alpha-D-ribose 1-diphosphate + Xanthine  (cytoplasm)
   Genes: ERR2221191.contigs.RAST.CDS.2007 or ERR2221191.contigs.RAST.CDS.1954
   MetaNetX MNXR70076

9. Xanthine:NAD+ Oxidoreductase, EC 1.17.1.4
   H2O + NAD+ + Xanthine => H+ + NADH + Urate  (cytoplasm)
   Genes: unknown gene and ERR2221191.contigs.RAST.CDS.1172 and unknown gene
   MetaNetX MNXR5348

Genes: ERR2221191.contigs.RAST.CDS.2975, ERR2221191.contigs.RAST.CDS.2317, ERR2221191.contigs.RAST.CDS.2129, ERR2221191.contigs.RAST.CDS.3031, ERR2221191.contigs.RAST.CDS.1098, ERR2221191.contigs.RAST.CDS.2007, ERR2221191.contigs.RAST.CDS.1954, ERR2221191.contigs.RAST.CDS.1172

Subsystem: Purine catabolism